Organism: Microcaecilia unicolor. Proteins placed by automatic annotation (unreviewed entries).

Member. Genes: INPP4B (A0A6P7X6L9)
  1D-myo-inositol 3,4-bisphosphate + H2O = 1D-myo-inositol 3-phosphate + phosphate [RHEA:43388]
Member. Genes: INPP4A (A0A6P7XPG7)
  1D-myo-inositol 3,4-bisphosphate + H2O = 1D-myo-inositol 3-phosphate + phosphate [RHEA:43388]
  1D-myo-inositol 1,3,4-trisphosphate + H2O = 1D-myo-inositol 1,3-bisphosphate + phosphate [RHEA:43392]
Member. Genes: INPP4A (A0A6P7Y325)
  1D-myo-inositol 1,3,4-trisphosphate + H2O = 1D-myo-inositol 1,3-bisphosphate + phosphate [RHEA:43392]
  1D-myo-inositol 3,4-bisphosphate + H2O = 1D-myo-inositol 3-phosphate + phosphate [RHEA:43388]

Pathway: phosphatidylinositol signaling pathway (signal transduction) in Microcaecilia unicolor.
